A KEGG organism pathway
Organism: Candidatus Sarcina troglodytae (Prokaryotes > Bacteria > Clostridia > Sarcina)
Projected from a reference pathway through KEGG orthologs, so not all of it need apply to this organism.

## Reaction sequence 1
1. L-Serine <=> O-Acetyl-L-serine. L-Serine + Acetyl-CoA <=> O-Acetyl-L-serine + CoA (R00586, EC 2.3.1.30). Catalysed by serine O-acetyltransferase: cysE (HH195_02710).
2. O-Acetyl-L-serine + Hydrogen sulfide => L-Cysteine. O-Acetyl-L-serine + Hydrogen sulfide <=> L-Cysteine + Acetate (R00897, EC 2.5.1.47). Catalysed by cysteine synthase: cysK (HH195_02705), HH195_10765.

## Reaction sequence 2 (genes listed for only part of it)
1. L-Aspartate => 4-Phospho-L-aspartate. ATP + L-Aspartate <=> ADP + 4-Phospho-L-aspartate (R00480, EC 2.7.2.4). Catalysed by aspartate kinase: HH195_05275, dapG (HH195_06685).
2. 4-Phospho-L-aspartate => L-Aspartate 4-semialdehyde. L-Aspartate 4-semialdehyde + Orthophosphate + NADP+ <=> 4-Phospho-L-aspartate + NADPH + H+ (R02291, EC 1.2.1.11). Catalysed by aspartate-semialdehyde dehydrogenase: HH195_07810.
3. L-Aspartate 4-semialdehyde <=> L-Homoserine. L-Homoserine + NAD+ <=> L-Aspartate 4-semialdehyde + NADH + H+ (R01773, EC 1.1.1.3). Catalysed by homoserine dehydrogenase: HH195_05820. Alternatively: L-Homoserine + NADP+ <=> L-Aspartate 4-semialdehyde + NADPH + H+ (R01775, EC 1.1.1.3). Catalysed by homoserine dehydrogenase: HH195_05820.
4. L-Homoserine <=> O-Succinyl-L-homoserine. Succinyl-CoA + L-Homoserine <=> CoA + O-Succinyl-L-homoserine (R01777, EC 2.3.1.46). Catalysed by homoserine O-succinyltransferase/O-acetyltransferase: HH195_10560.
5. O-Succinyl-L-homoserine => L-Cystathionine. Reaction R03260. No gene is listed for this step.
6. From the product of step 3: L-Homoserine => O-Phospho-L-homoserine. ATP + L-Homoserine <=> ADP + O-Phospho-L-homoserine (R01771, EC 2.7.1.39). Catalysed by homoserine kinase: HH195_05815.
7. O-Phospho-L-homoserine => L-Cystathionine. Reaction R13363. No gene is listed for this step.
8. L-Cystathionine => L-Homocysteine. L-Cystathionine + H2O <=> L-Homocysteine + Ammonia + Pyruvate (R01286, EC 4.4.1.13). Catalysed by cysteine-S-conjugate beta-lyase: HH195_10770.
9. L-Homocysteine => L-Methionine. 5-Methyltetrahydrofolate + L-Homocysteine <=> Tetrahydrofolate + L-Methionine (R00946, EC 2.1.1.13). Catalysed by 5-methyltetrahydrofolate--homocysteine methyltransferase: HH195_06515.

## Reaction sequence 3 (genes listed for only part of it)
1. L-Methionine => S-Adenosyl-L-methionine. Orthophosphate + Diphosphate + S-Adenosyl-L-methionine <=> ATP + L-Methionine + H2O (R00177, EC 2.5.1.6). Catalysed by S-adenosylmethionine synthetase: HH195_08775.
2. S-Adenosyl-L-methionine => S-Adenosyl-L-homocysteine. Reaction R10404. No gene is listed for this step.
3. S-Adenosyl-L-homocysteine => S-Ribosyl-L-homocysteine. S-Adenosyl-L-homocysteine + H2O <=> S-Ribosyl-L-homocysteine + Adenine (R00194, EC 3.2.2.9). Catalysed by adenosylhomocysteine nucleosidase: HH195_00435.
4. S-Ribosyl-L-homocysteine => L-Homocysteine. S-Ribosyl-L-homocysteine <=> (S)-4,5-Dihydroxypentane-2,3-dione + L-Homocysteine (R01291, EC 4.4.1.21). Catalysed by S-ribosylhomocysteine lyase: HH195_01330, HH195_10760.
5. L-Homocysteine => L-Cystathionine. Reaction R10305. No gene is listed for this step.
6. L-Cystathionine <=> L-Cysteine. Reaction R01001. No gene is listed for this step.

## Further reactions
- S-Adenosyl-L-methionine => S-Adenosylmethioninamine. S-Adenosyl-L-methionine + H+ <=> S-Adenosylmethioninamine + CO2 (R00178, EC 4.1.1.50). Catalysed by S-adenosylmethionine decarboxylase: HH195_02460.
- S-Adenosylmethioninamine => 5'-Methylthioadenosine. S-Adenosylmethioninamine + Putrescine <=> 5'-Methylthioadenosine + Spermidine (R01920, EC 2.5.1.16). Catalysed by spermidine synthase: speE (HH195_02465).
- 5'-Methylthioadenosine => 5-Methylthio-D-ribose. 5'-Methylthioadenosine + H2O <=> Adenine + 5-Methylthio-D-ribose (R01401, EC 3.2.2.9). Catalysed by adenosylhomocysteine nucleosidase: HH195_00435.
- 5'-Methylthioadenosine => S-Methyl-5-thio-D-ribose 1-phosphate. 5'-Methylthioadenosine + Orthophosphate <=> Adenine + S-Methyl-5-thio-D-ribose 1-phosphate (R01402, EC 2.4.2.28). Catalysed by purine-nucleoside/S-methyl-5'-thioadenosine phosphorylase / adenosine deaminase: pgeF (HH195_07080).
- S-Adenosyl-L-methionine => S-Adenosyl-L-homocysteine. S-Adenosyl-L-methionine + DNA cytosine <=> S-Adenosyl-L-homocysteine + 5-Methylcytosine in DNA (R04858, EC 2.1.1.37). Catalysed by DNA (cytosine-5)-methyltransferase 1: HH195_11135.
- Methanethiol => L-Methionine. O-Acetyl-L-homoserine + Methanethiol <=> L-Methionine + Acetate (R00651, EC 2.5.1.49). Catalysed by O-acetylhomoserine (thiol)-lyase: HH195_10565.
- L-Homoserine => O-Acetyl-L-homoserine. Acetyl-CoA + L-Homoserine <=> CoA + O-Acetyl-L-homoserine (R01776, EC 2.3.1.31). Catalysed by homoserine O-succinyltransferase/O-acetyltransferase: HH195_10560.
- O-Acetyl-L-homoserine => L-Homocysteine. O-Acetyl-L-homoserine + Hydrogen sulfide <=> L-Homocysteine + Acetate (R01287, EC 2.5.1.49). Catalysed by O-acetylhomoserine (thiol)-lyase: HH195_10565.
- O-Acetyl-L-homoserine => L-Homocysteine. O-Acetyl-L-homoserine + Thiosulfate + Thioredoxin + H+ <=> L-Homocysteine + Sulfite + Thioredoxin disulfide + Acetate (R02026). Catalysed by O-acetylhomoserine (thiol)-lyase: HH195_10565.
- 2-Oxobutanoate <=> (S)-2-Aminobutanoate. (S)-2-Aminobutanoate + 2-Oxoglutarate <=> 2-Oxobutanoate + L-Glutamate (R10991, EC 2.6.1.42). Catalysed by branched-chain amino acid aminotransferase: HH195_05730.
- L-Cysteine <=> Pyruvate. L-Cysteine + H2O <=> Hydrogen sulfide + Pyruvate + Ammonia (R00782, EC 4.4.1.13). Catalysed by cysteine-S-conjugate beta-lyase: HH195_10770.
- 3-Sulfino-L-alanine <=> L-Alanine + Sulfur dioxide (R00863, EC 4.1.1.12). Catalysed by aspartate 4-decarboxylase: aspD (HH195_05955).
- 3-Sulfino-L-alanine => 3-Sulfinylpyruvate. 3-Sulfino-L-alanine + 2-Oxoglutarate <=> 3-Sulfinylpyruvate + L-Glutamate (R02619, EC 2.6.1.1). Catalysed by aspartate aminotransferase: HH195_06645.
- L-Cysteine <=> Mercaptopyruvate. L-Cysteine + 2-Oxoglutarate <=> Mercaptopyruvate + Glutamate (R00896, EC 2.6.1.1). Catalysed by aspartate aminotransferase: HH195_06645.
- L-Cysteate <=> 3-Sulfopyruvate. L-Cysteate + 2-Oxoglutarate <=> 3-Sulfopyruvate + L-Glutamate (R02433, EC 2.6.1.1). Catalysed by aspartate aminotransferase: HH195_06645.
- L-Cystine => Thiocysteine. L-Cystine + H2O <=> Pyruvate + Ammonia + Thiocysteine (R02408, EC 4.4.1.13). Catalysed by cysteine-S-conjugate beta-lyase: HH195_10770.
- L-Serine => Dehydroalanine. L-Serine <=> Dehydroalanine + H2O (R00590, EC 4.3.1.17). Catalysed by L-serine dehydratase: sdaAB (HH195_11265), sdaAA (HH195_11270).
- 3-Phosphonooxypyruvate <=> 3-Phospho-D-glycerate. 3-Phospho-D-glycerate + NAD+ <=> 3-Phosphonooxypyruvate + NADH + H+ (R01513, EC 1.1.1.95). Catalysed by D-3-phosphoglycerate dehydrogenase / 2-oxoglutarate reductase: HH195_00425.
- O-Phospho-L-serine => L-Cysteine. O-Phospho-L-serine + Hydrogen sulfide <=> L-Cysteine + Orthophosphate (R07274, EC 2.5.1.47). Catalysed by cysteine synthase: cysK, HH195_10765.

The pathway described above: Cysteine and methionine metabolism - Candidatus Sarcina troglodytae
KEGG pathway sarj00270
Class: Metabolism > Amino acid metabolism

Cysteine and methionine are sulfur-containing amino acids. Cysteine is synthesized from serine through different pathways in different organism groups. In bacteria and plants, cysteine is converted from serine (via acetylserine) by transfer of hydrogen sulfide. In animals, methionine-derived homocysteine is used as sulfur source and its condensation product with serine (cystathionine) is converted to cysteine. Cysteine is metabolized to pyruvate in multiple routes. Methionine is an essential amino acid, which animals cannot synthesize. In bacteria and plants, methionine is synthesized from aspartate. S-Adenosylmethionine (SAM), synthesized from methionine and ATP, is a methyl group donor in many important transfer reactions including DNA methylation for regulation of gene expression. SAM may also be used to regenerate methionine in the methionine salvage pathway.

## Modules complete in this genome
- Cysteine biosynthesis, serine => cysteine (M00021)
